S-adenosyl-L-methionine biosynthesis in Janibacter alkaliphilus

Class: Amino-acid biosynthesis. Proteins placed by automatic annotation (unreviewed entries).

Sub-pathway: S-adenosyl-L-methionine from L-methionine
Step 1 of 1: methionine adenosyltransferase (EC 2.5.1.6). Genes: metK (BJY28_002748, A0A852X5V0)
  L-methionine + ATP + H2O = S-adenosyl-L-methionine + phosphate + diphosphate [RHEA:21080]
